Non-phosphorylated Entner-Doudoroff pathway in Leifsonia xyli sub cynodontis DSM 46306

Genome GCF_000470775.1 (Actinomycetota); 2 of 11 orthologous groups present.

- Gdh, Glucose 1-dehydrogenase (COG1063; EC 1.1.1.47): O159_RS09250 (WP_021755533.1, 323 aa)
  (1) D-glucose + NADP(+) = D-glucono-1,5-lactone + NADPH + H(+). (2) D-glucose + NAD(+) = D-glucono-1,5-lactone + NADH + H(+)
- Gad, Gluconate dehydratase (COG4948; EC 4.2.1.39): O159_RS11850 (WP_043993767.1, 330 aa)
  D-gluconate = 2-dehydro-3-deoxy-D-gluconate + H2O
Not found in this genome: Gld (COG2303), Gnl (COG3386), GntK (COG3265), GntF (COG1070), CutA (COG1529), CutB (COG1319), CutC (COG2080), GckA (COG2379), GarK (COG1929)
